Glyoxylate and dicarboxylate metabolism - Kroppenstedtia pulmonis
KEGG pathway kpul00630
Organism: Kroppenstedtia pulmonis (Prokaryotes > Bacteria > Bacilli > Kroppenstedtia)
The steps and any description are KEGG's general ones. This genome's genes are matched to them by orthology.
Only part of this genome's gene assignments is listed here.
Class: Metabolism > Carbohydrate metabolism

## Glyoxylate cycle (module M00012, complete in this genome)
1. Acetyl-CoA + Oxaloacetate <=> Citrate. Reaction R00351.
2. Citrate <=> cis-Aconitate. Citrate <=> cis-Aconitate + H2O (R01325, EC 4.2.1.3). Catalysed by aconitate hydratase A / 2-methylisocitrate dehydratase: acnA (GXN76_03155).
3. cis-Aconitate <=> Isocitrate. Isocitrate <=> cis-Aconitate + H2O (R01900, EC 4.2.1.3). Catalysed by aconitate hydratase A / 2-methylisocitrate dehydratase: acnA.
4. Isocitrate => Glyoxylate. Isocitrate <=> Succinate + Glyoxylate (R00479, EC 4.1.3.1). Catalysed by isocitrate/methylisocitrate lyase: aceA (GXN76_03495).
5. Acetyl-CoA + Glyoxylate <=> (S)-Malate. (S)-Malate + CoA <=> Acetyl-CoA + H2O + Glyoxylate (R00472, EC 2.3.3.9). Catalysed by malate synthase: aceB (GXN76_03490).
6. (S)-Malate <=> Oxaloacetate. (S)-Malate + NAD+ <=> Oxaloacetate + NADH + H+ (R00342, EC 1.1.1.37). Catalysed by malate dehydrogenase: mdh (GXN76_05360).

## Further reactions
  (2S)-Ethylmalonyl-CoA <=> (2R)-Ethylmalonyl-CoA (R09979, EC 5.1.99.1). Catalysed by methylmalonyl-CoA/ethylmalonyl-CoA epimerase: mce (GXN76_07025).
  (S)-Methylmalonyl-CoA => (R)-Methylmalonyl-CoA. (R)-Methylmalonyl-CoA <=> (S)-Methylmalonyl-CoA (R02765, EC 5.1.99.1). Catalysed by methylmalonyl-CoA/ethylmalonyl-CoA epimerase: mce.
  Glycolate + Oxygen <=> Glyoxylate + Hydrogen peroxide (R00475, EC 1.1.3.15). Catalysed by glycolate dehydrogenase iron-sulfur subunit: GXN76_04210.
  Hydrogen peroxide => Oxygen. 2 Hydrogen peroxide <=> Oxygen + 2 H2O (R00009, EC 1.11.1.6). Catalysed by catalase: GXN76_04505.
  Glycine => L-Serine. 5,10-Methylenetetrahydrofolate + Glycine + H2O <=> Tetrahydrofolate + L-Serine (R00945, EC 2.1.2.1). Catalysed by glycine hydroxymethyltransferase: GXN76_15545.
  Glycine => Ammonia. Glycine + Tetrahydrofolate + NAD+ <=> 5,10-Methylenetetrahydrofolate + Ammonia + CO2 + NADH + H+ (R01221, EC 1.4.1.27). Catalysed by dihydrolipoyl dehydrogenase: lpdA (GXN76_02940), lpdA (GXN76_06970); glycine cleavage system T protein (aminomethyltransferase): gcvT (GXN76_06590); glycine cleavage system H protein: gcvH (GXN76_02870).
  Formate <=> CO2. Formate + NAD+ <=> H+ + CO2 + NADH (R00519, EC 1.17.1.9). Catalysed by formate dehydrogenase major subunit: fdhF (GXN76_13020).
  Glycolate => Glyoxylate. Glycolate + Acceptor <=> Glyoxylate + Reduced acceptor (R00476, EC 1.1.99.14). Catalysed by glycolate dehydrogenase iron-sulfur subunit: GXN76_04210.
  L-Glutamate => L-Glutamine. ATP + L-Glutamate + Ammonia <=> ADP + Orthophosphate + L-Glutamine (R00253, EC 6.3.1.2). Catalysed by glutamine synthetase: glnA (GXN76_08430).
  N-Formylderivatives => Formate. L-Formylkynurenine + H2O <=> Formate + L-Kynurenine (R01959, EC 3.5.1.9). Catalysed by arylformamidase: kynB (GXN76_08915).

## Modules complete in this genome
  Glyoxylate cycle (M00012)
